# GnRH signaling pathway - Serinus canaria (common canary)
KEGG pathway scan04912
Organism: Serinus canaria (common canary) (Eukaryotes > Animals > Birds > Passeriformes)
Projected from a reference pathway through KEGG orthologs, so not all of it need apply to this organism.
Class: Organismal Systems > Endocrine system

Interactions and regulation (reference wiring, genes placed by orthology):
  Key: -> activation, -| inhibition, => induced expression, =| repressed expression, --- binding, -+- dissociation, ..> indirect effect, -/- lost interaction, ... state change.
  GNRH1 -> 103825606 [GNRHR]
  103825606 [GNRHR] -> GNAS; GNA11/103823251 [GNAQ]/103824735 [GNAQ]
  GNAS -> ADCY1 group (ADCY1, ADCY2, ADCY5, ADCY6, ADCY7, ADCY8, ADCY9)
  ADCY1 group is linked to PRKACB via 3',5'-Cyclic AMP
  PRKACB -> ATF4 (phosphorylation)
  GNA11/103823251 [GNAQ]/103824735 [GNAQ] -> PLCB4/PLCB1/PLCB2
  PLCB4/PLCB1/PLCB2 is linked to ITPR1/ITPR2/ITPR3 via D-myo-Inositol 1,4,5-trisphosphate
  PLCB4/PLCB1/PLCB2 is linked to PRKCA/PRKCB/PRKCD via Diacylglycerol
  ITPR1/ITPR2/ITPR3 is linked to CALML4 group (CALML4, CALM2, CALM1, 103822470 [CALM]) via Calcium cation
  CALML4 group -> CAMK2G group (CAMK2G, CAMK2D, CAMK2A, CAMK2B)
  PRKCA/PRKCB/PRKCD ..> MAP3K1 group (MAP3K1, MAP3K2, MAP3K3, MAP3K4, 103812700 [MAP3K3]); PLA2G4A group (PLA2G4A, PLA2G4F, PLA2G4B, 103826647 [PLA2G4], 103826648 [PLA2G4], 103826650 [PLA2G4], 103826977 [PLA2G4], 103826978 [PLA2G4], 103826979 [PLA2G4], 103826981 [PLA2G4]); PLD1; SRC
  PRKCA/PRKCB/PRKCD -> RAF1 (phosphorylation)
  MAP3K1 group -> MAP2K3/MAP2K6 (phosphorylation)
  MAP2K3/MAP2K6 -> MAPK11 group (MAPK11, MAPK12, MAPK13, MAPK14) (phosphorylation)
  SRC ..> CDC42
  SRC -> EGFR (phosphorylation)
  SRC -> HRAS/KRAS/NRAS (indirect effect)
  CDC42 ..> MAP3K1
  MAP3K1 -> MAP2K4 (phosphorylation)
  MAP2K4 -> MAPK8/MAPK9/MAPK10 (phosphorylation)
  MAPK8/MAPK9/MAPK10 -> JUN (phosphorylation)
  EGFR -> GRB2
  GRB2 -> SOS1/SOS2
  SOS1/SOS2 -> HRAS/KRAS/NRAS
  HRAS/KRAS/NRAS -> RAF1
  RAF1 -> MAP2K1/MAP2K2 (phosphorylation)
  MAP2K1/MAP2K2 -> MAPK1 (phosphorylation)
  MAPK1 -> EGR1 (phosphorylation)
  MMP2 -> HBEGF
  HBEGF -> EGFR

Genes:
  PLD1 (103815294): phospholipase D1 isoform X1 [K01115; EC 3.1.4.4]
  MMP2 (103816631): 72 kDa type IV collagenase [K01398; EC 3.4.24.24]
  CALML4 (103816252): calmodulin-like protein 4 isoform X1 [K02183]
  CALM2 (103817225): calmodulin-2 [K02183]
  103822470: calmodulin, striated muscle [K02183]
  CALM1 (103826480): calmodulin-1 [K02183]
  PRKCA (103819765): protein kinase C alpha type isoform X3 [K02677; EC 2.7.11.13]
  HRAS (103824084): GTPase HRas [K02833]
  SOS1 (103821384): son of sevenless homolog 1 [K03099]
  SOS2 (103826824): son of sevenless homolog 2 [K03099]
  103825606: LOW QUALITY PROTEIN: gonadotropin-releasing hormone II receptor-like [K04280]
  PRKACB (103814927): cAMP-dependent protein kinase catalytic subunit beta isoform X1 [K04345; EC 2.7.11.11]
  EGFR (103819418): epidermal growth factor receptor isoform X3 [K04361; EC 2.7.10.1]
  GRB2 (103819847): growth factor receptor-bound protein 2 [K04364]
  RAF1 (103816934): RAF proto-oncogene serine/threonine-protein kinase isoform X1 [K04366; EC 2.7.11.1]
  MAP2K1 (103816115): dual specificity mitogen-activated protein kinase kinase 1 [K04368; EC 2.7.12.2]
  MAP2K2 (103824555): dual specificity mitogen-activated protein kinase kinase 2 [K04369; EC 2.7.12.2]
  MAPK1 (103818074): mitogen-activated protein kinase 1 [K04371; EC 2.7.11.24]
  ATF4 (103813275): cyclic AMP-dependent transcription factor ATF-4 [K04374]
  CDC42 (103824159): cell division control protein 42 homolog isoform X1 [K04393]
  MAP3K1 (103821035): mitogen-activated protein kinase kinase kinase 1 isoform X1 [K04416; EC 2.7.11.25]
  MAP3K2 (103814336): mitogen-activated protein kinase kinase kinase 2 isoform X1 [K04420; EC 2.7.11.25]
  103812700: mitogen-activated protein kinase kinase kinase 3-like isoform X1 [K04421; EC 2.7.11.25]
  MAP3K3 (103821658): mitogen-activated protein kinase kinase kinase 3 isoform X1 [K04421; EC 2.7.11.25]
  MAP3K4 (103821627): mitogen-activated protein kinase kinase kinase 4 isoform X1 [K04428; EC 2.7.11.25]
  MAP2K4 (103823926): dual specificity mitogen-activated protein kinase kinase 4 [K04430; EC 2.7.12.2]
  MAP2K3 (103817610): dual specificity mitogen-activated protein kinase kinase 3 isoform X3 [K04432; EC 2.7.12.2]
  MAP2K6 (103819965): dual specificity mitogen-activated protein kinase kinase 6 [K04433; EC 2.7.12.2]
  MAPK8 (103813947): mitogen-activated protein kinase 8 isoform X1 [K04440; EC 2.7.11.24]
  MAPK9 (103817284): mitogen-activated protein kinase 9 isoform X1 [K04440; EC 2.7.11.24]
  MAPK10 (103826066): mitogen-activated protein kinase 10 isoform X1 [K04440; EC 2.7.11.24]
  MAPK11 (103813488): mitogen-activated protein kinase 11 [K04441; EC 2.7.11.24]
  MAPK12 (103813699): mitogen-activated protein kinase 12 isoform X1 [K04441; EC 2.7.11.24]
  MAPK13 (103823281): mitogen-activated protein kinase 13 isoform X1 [K04441; EC 2.7.11.24]
  MAPK14 (103823282): mitogen-activated protein kinase 14 isoform X1 [K04441; EC 2.7.11.24]
  JUN (103815057): transcription factor AP-1 [K04448]
  CAMK2G (103813998): calcium/calmodulin-dependent protein kinase type II subunit gamma isoform X1 [K04515; EC 2.7.11.17]
  CAMK2D (103815714): calcium/calmodulin-dependent protein kinase type II subunit delta isoform X1 [K04515; EC 2.7.11.17]
  CAMK2A (103817304): calcium/calmodulin-dependent protein kinase type II subunit alpha isoform X1 [K04515; EC 2.7.11.17]
  CAMK2B (103822722): calcium/calmodulin-dependent protein kinase type II subunit beta [K04515; EC 2.7.11.17]
  GNAS (103818880): guanine nucleotide-binding protein G(s) subunit alpha isoform X1 [K04632]
  103823251: guanine nucleotide-binding protein G(q) subunit alpha [K04634]
  103824735: guanine nucleotide-binding protein G(q) subunit alpha-like [K04634]
  GNA11 (103821936): guanine nucleotide-binding protein subunit alpha-11 [K04635]
  CACNA1C (103820462): voltage-dependent L-type calcium channel subunit alpha-1C isoform X1 [K04850]
  CACNA1D (103816992): voltage-dependent L-type calcium channel subunit alpha-1D [K04851]
  CACNA1S (103822432): voltage-dependent L-type calcium channel subunit alpha-1S isoform X1 [K04857]
  ITPR1 (103823703): LOW QUALITY PROTEIN: inositol 1,4,5-trisphosphate receptor type 1 [K04958]
  ITPR2 (103819592): inositol 1,4,5-trisphosphate receptor type 2 isoform X1 [K04959]
  ITPR3 (103823305): inositol 1,4,5-trisphosphate receptor type 3 isoform X1 [K04960]
  FSHB (103822089): follitropin subunit beta [K05250]
  GNRH1 (103822701): gonadotropin-releasing hormone [K05252]
  SRC (103818614): proto-oncogene tyrosine-protein kinase Src isoform X1 [K05704; EC 2.7.10.2]
  PLCB4 (103819233): 1-phosphatidylinositol 4,5-bisphosphate phosphodiesterase beta-4 isoform X1 [K05858; EC 3.1.4.11]
  PLCB1 (103819309): 1-phosphatidylinositol 4,5-bisphosphate phosphodiesterase beta-1 isoform X1 [K05858; EC 3.1.4.11]
  PLCB2 (103822183): 1-phosphatidylinositol 4,5-bisphosphate phosphodiesterase beta-2 isoform X1 [K05858; EC 3.1.4.11]
  PRKCD (103816971): protein kinase C delta type isoform X1 [K06068; EC 2.7.11.13]
  KRAS (103819595): GTPase KRas [K07827]
  NRAS (103822405): GTPase NRas [K07828]
  ADCY1 (103819377): adenylate cyclase type 1 [K08041; EC 4.6.1.1]
  ADCY2 (103815408): adenylate cyclase type 2 [K08042; EC 4.6.1.1]
  ADCY5 (103814312): adenylate cyclase type 5 [K08045; EC 4.6.1.1]
  ADCY6 (103824610): LOW QUALITY PROTEIN: adenylate cyclase type 6 [K08046; EC 4.6.1.1]
  ADCY7 (103816806): adenylate cyclase type 7 [K08047; EC 4.6.1.1]
  ADCY8 (103816719): adenylate cyclase type 8 isoform X2 [K08048; EC 4.6.1.1]
  ADCY9 (103817765): adenylate cyclase type 9 isoform X1 [K08049; EC 4.6.1.1]
  CGA (103819392): glycoprotein hormones alpha chain [K08522]
  HBEGF (103817449): heparin-binding EGF-like growth factor [K08523]
  EGR1 (103817544): early growth response protein 1 [K09203]
  PLA2G4A (103814801): cytosolic phospholipase A2 isoform X1 [K16342; EC 3.1.1.4]
  PLA2G4F (103826646): cytosolic phospholipase A2 zeta isoform X1 [K16342; EC 3.1.1.4]
  103826647: cytosolic phospholipase A2 [K16342; EC 3.1.1.4]
  103826648: cytosolic phospholipase A2 [K16342; EC 3.1.1.4]
  103826650: cytosolic phospholipase A2 [K16342; EC 3.1.1.4]
  103826977: cytosolic phospholipase A2 [K16342; EC 3.1.1.4]
  103826978: cytosolic phospholipase A2 [K16342; EC 3.1.1.4]
  103826979: cytosolic phospholipase A2 [K16342; EC 3.1.1.4]
  103826981: cytosolic phospholipase A2 [K16342; EC 3.1.1.4]
  PLA2G4B (103826983): cytosolic phospholipase A2 [K16342; EC 3.1.1.4]
  PRKCB (103817801): protein kinase C beta type [K19662; EC 2.7.11.13]
